L-arginine biosynthesis in Rynchops niger

Class: Amino-acid biosynthesis. Proteins placed by automatic annotation (unreviewed entries).

Sub-pathway: L-arginine from L-ornithine and carbamoyl phosphate
Step 2 of 3: argininosuccinate synthase (EC 6.3.4.5). Genes: Ass1 (RYNNIG_R04592, A0A7L1KH94)
  L-citrulline + L-aspartate + ATP = 2-(N(omega)-L-arginino)succinate + AMP + diphosphate + H(+) [RHEA:10932]
